Lipid A biosynthesis in Pukyongiella litopenaei SH-1

Genome GCF_003008555.2 (Alphaproteobacteria); 9 of 9 orthologous groups present.

- LpxA, Acyl-[acyl carrier protein]--UDP-N-acetylglucosamine O-acyltransferase (COG1043; EC 2.3.1.129): C6Y53_RS16775 (WP_106473492.1, 260 aa)
- LpxC, UDP-3-O-acyl-N-acetylglucosamine deacetylase (COG0774; EC 3.5.1.108): C6Y53_RS02740 (WP_106471024.1, 306 aa)
- LpxD, UDP-3-O-[3-hydroxymyristoyl] glucosamine N-acyltransferase (COG1044; EC 2.3.1.191): C6Y53_RS01170 (WP_106470768.1, 365 aa)
- LpxB, Lipid A disaccharide synthetase (COG0763; EC 2.4.1.182): C6Y53_RS16785 (WP_106473494.1, 384 aa)
- LpxK, Tetraacyldisaccharide-1-P 4'-kinase (Lipid A 4'-kinase) (COG1663; EC 2.7.1.130): C6Y53_RS06645 (WP_106471725.1, 339 aa)
- KdsA, 3-deoxy-D-manno-octulosonic acid (KDO) 8-phosphate synthase (COG2877; EC 2.5.1.55): C6Y53_RS14275 (WP_106473037.1, 277 aa)
- KdsB, CMP-2-keto-3-deoxyoctulosonic acid synthetase (COG1212; EC 2.7.7.38): C6Y53_RS09500 (WP_106472218.1, 266 aa)
- KdtA, 3-deoxy-D-manno-octulosonic-acid transferase (COG1519; EC 2.4.99.12;EC 2.4.99.13): C6Y53_RS05595 (WP_106471541.1, 433 aa), C6Y53_RS06650 (WP_106471726.1, 412 aa)
- LpxP, Palmitoleoyl-ACP: Kdo2-lipid-IV acyltransferase (COG1560; EC 2.3.1.242): C6Y53_RS17100 (WP_106473546.1, 308 aa)
